Hyaluronan biosynthesis in Canis lupus dingo

Class: Glycan biosynthesis. Proteins placed by automatic annotation (unreviewed entries).

Member: hyaluronan synthase (EC 2.4.1.212). Genes: HAS2 (A0A8C0JZ67)
  N-acetyl-beta-D-glucosaminyl-(1->4)-[hyaluronan](n) + UDP-alpha-D-glucuronate = [hyaluronan](n+1) + UDP + H(+) [RHEA:12528]
  [hyaluronan](n) + UDP-N-acetyl-alpha-D-glucosamine = N-acetyl-beta-D-glucosaminyl-(1->4)-[hyaluronan](n) + UDP + H(+) [RHEA:20465]
